Pathway: Glyoxylate and dicarboxylate metabolism - Staphylococcus muscae
KEGG pathway smus00630
Organism: Staphylococcus muscae (Prokaryotes > Bacteria > Bacilli > Staphylococcus)
Derived from the reference map by orthology, which does not show that the pathway is active here.
Only part of this genome's gene assignments is listed here.
Class: Metabolism > Carbohydrate metabolism

Glyoxylate cycle (module M00012, partly present):
(1) Acetyl-CoA + Oxaloacetate <=> Citrate. Citrate + CoA <=> Acetyl-CoA + H2O + Oxaloacetate (R00351, EC 2.3.3.5). Catalysed by 2-methylcitrate synthase: C7J88_01530.
(2) Citrate <=> cis-Aconitate. Citrate <=> cis-Aconitate + H2O (R01325, EC 4.2.1.3). Catalysed by aconitate hydratase A / 2-methylisocitrate dehydratase: acnA (C7J88_03055).
(3) cis-Aconitate <=> Isocitrate. Isocitrate <=> cis-Aconitate + H2O (R01900, EC 4.2.1.3). Catalysed by aconitate hydratase A / 2-methylisocitrate dehydratase: acnA.
(4) Isocitrate => Glyoxylate. Reaction R00479.
(5) Acetyl-CoA + Glyoxylate => (S)-Malate. Reaction R00472 or R00473 then R10612.
(6) (S)-Malate <=> Oxaloacetate. (S)-Malate + NAD+ <=> Oxaloacetate + NADH + H+ (R00342, EC 1.1.1.37). Catalysed by malate dehydrogenase: mdh (C7J88_08890).

Further reactions:
- Acetyl-CoA => Acetoacetyl-CoA. 2 Acetyl-CoA <=> CoA + Acetoacetyl-CoA (R00238, EC 2.3.1.9). Catalysed by acetyl-CoA C-acetyltransferase: C7J88_08360.
- 2-Phosphoglycolate => Glycolate. 2-Phosphoglycolate + H2O <=> Glycolate + Orthophosphate (R01334, EC 3.1.3.18). Catalysed by phosphoglycolate phosphatase: C7J88_08225.
- Hydrogen peroxide => Oxygen. 2 Hydrogen peroxide <=> Oxygen + 2 H2O (R00009, EC 1.11.1.6). Catalysed by catalase: C7J88_03130.
- Glycine => L-Serine. 5,10-Methylenetetrahydrofolate + Glycine + H2O <=> Tetrahydrofolate + L-Serine (R00945, EC 2.1.2.1). Catalysed by glycine hydroxymethyltransferase: C7J88_04825.
- Hydroxypyruvate => D-Glycerate. D-Glycerate + NAD+ <=> Hydroxypyruvate + NADH + H+ (R01388, EC 1.1.1.26). Catalysed by glyoxylate reductase: C7J88_09925.
- Glycine => Ammonia. Glycine + Tetrahydrofolate + NAD+ <=> 5,10-Methylenetetrahydrofolate + Ammonia + CO2 + NADH + H+ (R01221, EC 1.4.1.27). Catalysed by glycine cleavage system P protein (glycine dehydrogenase) subunit 1: C7J88_02330; glycine cleavage system P protein (glycine dehydrogenase) subunit 2: C7J88_02335; dihydrolipoyl dehydrogenase: lpdA (C7J88_00340), lpdA (C7J88_02420); glycine cleavage system T protein (aminomethyltransferase): gcvT (C7J88_02325); glycine cleavage system H protein: gcvH (C7J88_09785).
- Formate <=> CO2. Formate + NAD+ <=> H+ + CO2 + NADH (R00519, EC 1.17.1.9). Catalysed by formate dehydrogenase major subunit: C7J88_05720.
- Glycolate <=> Glyoxylate. Glycolate + NAD+ <=> Glyoxylate + NADH + H+ (R00717, EC 1.1.1.26). Catalysed by glyoxylate reductase: C7J88_09925.
- L-Glutamate => L-Glutamine. ATP + L-Glutamate + Ammonia <=> ADP + Orthophosphate + L-Glutamine (R00253, EC 6.3.1.2). Catalysed by glutamine synthetase: glnA (C7J88_01420).
- D-Glycerate => 2-Phospho-D-glycerate. D-Glycerate + ATP <=> 2-Phospho-D-glycerate + ADP (R08572, EC 2.7.1.165). Catalysed by glycerate 2-kinase: C7J88_05255, C7J88_06295, C7J88_09130.
- 4-Hydroxy-2-oxoglutarate <=> Pyruvate + Glyoxylate (R00470, EC 4.1.3.42). Catalysed by 2-dehydro-3-deoxyphosphogluconate aldolase / (4S)-4-hydroxy-2-oxoglutarate aldolase: C7J88_08270.
- N-Formylderivatives => Formate. L-Formylkynurenine + H2O <=> Formate + L-Kynurenine (R01959, EC 3.5.1.9). Catalysed by arylformamidase: C7J88_06425.

Modules complete in this genome:
- Glycine cleavage system (M00621)
